Organism: Brachybacterium endophyticum. Proteins placed by automatic annotation (unreviewed entries).

Sub-pathway: FAD from FMN
Step 1 of 1: FAD synthase (EC 2.7.7.2); riboflavin kinase (EC 2.7.1.26). Genes: DEO23_07440 (A0A2U2RLJ2)
  FMN + ATP + H(+) = FAD + diphosphate [RHEA:17237]
  riboflavin + ATP = FMN + ADP + H(+) [RHEA:14357]

Pathway: FAD biosynthesis (cofactor biosynthesis) in Brachybacterium endophyticum.
